Organism: Psychromicrobium lacuslunae. Proteins placed by automatic annotation (unreviewed entries).

Sub-pathway: dUMP from dCTP
Step 1 of 1: dCTP deaminase (dUMP-forming) (EC 3.5.4.30). Genes: dcd (UM93_11905, A0A0D4C0H4)
  dCTP + 2 H2O = dUMP + NH4(+) + diphosphate [RHEA:19205]

Pathway: dUMP biosynthesis (pyrimidine metabolism) in Psychromicrobium lacuslunae.
